One subsystem of Gut microbiome atlas model msp_0701, a genome-scale metabolic model of unclassified Pseudoflavonifractor (metagenomic species pangenome msp_0701): 10 reactions.
The model file names no subsystems; reactions are grouped by the subsystem or pathway that their identifiers have in BiGG, VMH, KEGG or MetaCyc, so a group may be only a fragment of its pathway.

reaction | equation | compartment | EC | gene rule | PMID
UDP-N-acetylmuramoyl-L-alanyl-D-glutamate:L-lysine ligase | ATP + L-Lysine + UDP-N-acetylmuramoyl-L-alanyl-D-glutamate => ADP + Phosphate + H+ + UDP-N-acetylmuramoyl-L-alanyl-D-glutamyl-L-lysine | cytosol | 6.3.2.7 | - | -
UDP-N-acetylmuramoyl-L-alanyl-D-glutamyl-L-lysine:alanyl-D-alanine | ATP + Ala-Ala + UDP-N-acetylmuramoyl-L-alanyl-D-glutamyl-L-lysine => ADP + Phosphate + H+ + UDP-N-acetylmuramoyl-L-alanyl-D-glutamyl-L-lysyl-D-alanyl-D-alanine | cytosol | 6.3.2.10 | - | -
UDP-N-acetylmuramoyl-L-alanyl-D-glutamate:L-lysine ligase | ATP + L-Lysine + UDP-N-acetylmuramoyl-L-alanyl-D-glutamate => ADP + Phosphate + H+ + UDP-N-acetylmuramoyl-L-alanyl-gamma-D-glutamyl-L-lysine | cytosol | 6.3.2.7 | - | -
UDP-N-acetylmuramoyl-L-alanyl-D-glutamyl-L-lysine:alanyl-D-alanine | ATP + Ala-Ala + UDP-N-acetylmuramoyl-L-alanyl-gamma-D-glutamyl-L-lysine => ADP + Phosphate + H+ + UDPMurAc(oyl-L-Ala-D-gamma-Glu-L-Lys-D-Ala-D-Ala) | cytosol | 6.3.2.10 | - | -
UDPMurAc(oyl-L-Ala-D-gamma-Glu-L-Lys-D-Ala-D-Ala):undecaprenyl- | Undecaprenylphosphate + UDPMurAc(oyl-L-Ala-D-gamma-Glu-L-Lys-D-Ala-D-Ala) <=> UMP + MurAc(oyl-L-Ala-D-gamma-Glu-L-Lys-D-Ala-D-Ala)-diphospho- undecaprenol | cytosol | 2.7.8.13 | - | -
UDPMurAc(oyl-L-Ala-D-gamma-Glu-L-Lys-D-Ala-D-Ala):undecaprenyl- | Undecaprenylphosphate + UDP-N-acetylmuramoyl-L-alanyl-D-glutamyl-6-carboxy-L-lysyl-D-alanyl- D-alanine <=> UMP + Undecaprenyl-diphospho-N-acetylmuramoyl-L-alanyl-D-glutamyl-meso-2-6-diaminopimeloyl-D-alanyl-D-alanine | cytosol | 2.7.8.13 | - | -
UDP-N-acetylglucosamine-N-acetylmuramyl-(pentapeptide)pyrophosphoryl-undecaprenol N-acetylglucosamine transferase | UDP-N-acetylglucosamine + Undecaprenyl-diphospho-N-acetylmuramoyl-L-alanyl-D-glutamyl-meso-2-6-diaminopimeloyl-D-alanyl-D-alanine <=> UDP + Undecaprenyl-diphospho-N-acetylmuramoyl--N-acetylglucosamine-L-ala-D-glu-meso-2-6-diaminopimeloyl-D-ala-D-ala | cytosol | 2.4.1.227 | - | -
UDP-N-acetylglucosamine-N-acetylmuramyl-(pentapeptide)pyrophosphoryl-undecaprenol N-acetylglucosamine transferase | UDP-N-acetylglucosamine + MurAc(oyl-L-Ala-D-gamma-Glu-L-Lys-D-Ala-D-Ala)-diphospho- undecaprenol <=> UDP + Undecaprenyl-diphospho-N-acetylmuramoyl-(N-acetylglucosamine)-L-alanyl-gamma-D-glutamyl-L-lysyl-D-alanyl-D-alanine | cytosol | 2.4.1.227 | - | -
Undecaprenyl-diphospho-N-acetylmuramoyl-(N-acetylglucosamine)- | ATP + NH3 + Undecaprenyl-diphospho-N-acetylmuramoyl-(N-acetylglucosamine)-L-alanyl-gamma-D-glutamyl-L-lysyl-D-alanyl-D-alanine => ADP + Phosphate + H+ + Undecaprenyl-diphospho-N-acetylmuramoyl-(N-acetylglucosamine)-L-alanyl-D-isoglutaminyl-L-lysyl-D-alanyl-D-alanine | cytosol | 6.3.1.2 | - | -
Undecaprenyl-diphosphate phosphohydrolase | H2O + Bactoprenyl diphosphate => Phosphate + H+ + Undecaprenylphosphate | cytosol | 3.6.1.27 | - | -

Subsystem: Peptidoglycan biosynthesis